# 3 > 12 > 3

Organism: Solanum tuberosum
Source: MapMan bin assignment (Mercator4 v7, UniTato)

Genes assigned to this bin (2):
- Soltu.DM.10G016940
- Soltu.DM.01G050700

Identifier: 3.12.3
Parent bin: Carbohydrate metabolism > plastidial glycolysis
